Snrpg
Organism: Rattus norvegicus (translated from human by orthology)
Identifier: B5DEP7

Regulation collected from pathway and interaction resources:
Signalling regulators without a cited paper, each activates Snrpg: A0A8I5XWH8, A0A8I6A9Y1, A6J0D1, A6J711, A6K571, Aaas, Nup188, Nup205, Nup210, Nup214, Nup35, Nup43, Nup50, Nup85, Nup88, Nup93, Nup98, Seh1l, Srsf2, Tpr, U2af1 [Wang]
Binding partners, no direction known: A0A8I5ZR44 [HINT, Wang; PMID 23333303, 33961781]; A0A8I6A3U2 [HINT, Wang; PMID 25555158, 30975767, 33961781, 38196034]; A6H9R3 [DIP, HINT, HPRD; PMID 15939020, 33961781]; A6IFZ1 [HINT, HPRD, Wang; PMID 21516107, 33961781, 9417867]; A6JE40 [HPRD, SPIKE; PMID 16169070]; A6JKJ9 [HINT, HPRD, SPIKE, Wang; PMID 19325628, 21113136, 21516107, 25555158, 26912367, 28076346, 28502770, 28781166, 29301961, 29360106, 29361316, 30315277, 30705154, 30728453, 30975767, 32029631, 32494006, 33007253, 33243851, 33446560, 33509932, 33961781, 35705093, 36797247, 36867703, 37165190, 38196034, 38467876, 38467877, 38484052, 38658629, 38778104, 9417867]; B2RZ74 [HINT, Wang; PMID 25555158, 26828962, 30975767, 33446560, 33961781, 38196034, 38778104]; Cd2bp2 [HINT, SPIKE; PMID 17353931, 33961781, 17145710]; Cep126 [HPRD, SPIKE; PMID 16169070, 17145710]; Clns1a [HINT, HuRI, IntAct; PMID 18984161, 33961781, 25416956, 32296183]; Cops6 [HPRD, SPIKE; PMID 16169070]; Crmp1 [HPRD, SPIKE; PMID 16169070]; Ddit4l [HPRD, HuRI, IntAct, SPIKE; PMID 16189514, 25416956, 32296183, 32814053]; Ddx20 [HINT, HPRD, SPIKE; PMID 10601333, 33961781, 16189514]; Fhl3 [HuRI, IntAct; PMID 25416956, 32296183]; Gdf9 [HPRD, SPIKE; PMID 16169070]; Gemin2 [HINT, Lit-BM-17; PMID 18984161, 21816274, 33961781]; Smn1 [HINT, HPRD, IntAct, SPIKE; PMID 10556282, 19928837, 21816274, 33961781, 9323129]; Snrpb [HINT, Wang; PMID 19325628, 25555158, 30975767, 33961781, 38778104]; Snrpb2 [HINT, Wang; PMID 28502770, 29301961, 33961781, 35705093]; Snrpc [HINT, Wang; PMID 25555158, 30975767, 33961781, 38196034]; Snrpd2l [HINT, Wang; PMID 23333303, 33961781]; Snrpe [HINT, HPRD, HuRI, IntAct, Lit-BM-17, SPIKE, Wang; PMID 11226169, 18984161, 19325628, 21113136, 21516107, 21816274, 23333303, 25555158, 26912367, 28076346, 28502770, 28781166, 29301961, 29360106, 29361316, 30315277, 30705154, 30728453, 30975767, 31799625, 32029631, 32494006, 33007253, 33243851, 33446560, 33509932, 33961781, 35705093, 36797247, 36867703, 37165190, 38196034, 38467876, 38467877, 38484052, 38658629, 38778104, 9417867, 30021884, 32296183, 16189514]; Snrpel1 [HINT, HPRD, HuRI, IntAct, Lit-BM-17, SPIKE, Wang; PMID 11226169, 18984161, 19325628, 21113136, 21516107, 21816274, 23333303, 25555158, 26912367, 28076346, 28502770, 28781166, 29301961, 29360106, 29361316, 30315277, 30705154, 30728453, 30975767, 31799625, 32029631, 32494006, 33007253, 33243851, 33446560, 33509932, 33961781, 35705093, 36797247, 36867703, 37165190, 38196034, 38467876, 38467877, 38484052, 38658629, 38778104, 9417867, 30021884, 32296183, 16189514]; Snrpepl2 [HINT, HPRD, HuRI, IntAct, Lit-BM-17, SPIKE, Wang; PMID 11226169, 18984161, 19325628, 21113136, 21516107, 21816274, 23333303, 25555158, 26912367, 28076346, 28502770, 28781166, 29301961, 29360106, 29361316, 30315277, 30705154, 30728453, 30975767, 31799625, 32029631, 32494006, 33007253, 33243851, 33446560, 33509932, 33961781, 35705093, 36797247, 36867703, 37165190, 38196034, 38467876, 38467877, 38484052, 38658629, 38778104, 9417867, 30021884, 32296183, 16189514]; Tacc1 [HINT, HPRD, IntAct, Lit-BM-17, SPIKE; PMID 12165861, 14603251, 17145710]; Tle1 [HPRD, SPIKE; PMID 16169070]